Pathway: beta-Alanine metabolism - Vitreoscilla stercoraria
KEGG pathway vst00410
Organism: Vitreoscilla stercoraria (Prokaryotes > Bacteria > Betaproteobacteria > Vitreoscilla)
Genes are placed on KEGG's reference pathway by orthology. The organism may not use every step.
Class: Metabolism > Metabolism of other amino acids

Reactions
- 3-Oxopropanoate => Acetyl-CoA. 3-Oxopropanoate + CoA + NAD+ <=> Acetyl-CoA + CO2 + NADH + H+ (R00705, EC 1.2.1.18, 1.2.1.27). Catalysed by malonate-semialdehyde dehydrogenase (acetylating) / methylmalonate-semialdehyde dehydrogenase: LVJ81_00490, LVJ81_04615.
- 3-Oxopropanoate => Acetyl-CoA. 3-Oxopropanoate + CoA + NADP+ <=> Acetyl-CoA + CO2 + NADPH + H+ (R00706, EC 1.2.1.18). Catalysed by malonate-semialdehyde dehydrogenase (acetylating) / methylmalonate-semialdehyde dehydrogenase: LVJ81_00490, LVJ81_04615.
- 3-Oxopropanoate <=> beta-Alanine. L-Alanine + 3-Oxopropanoate <=> Pyruvate + beta-Alanine (R00907, EC 2.6.1.18). Catalysed by beta-alanine--pyruvate transaminase: LVJ81_09160.
- beta-Alanine <=> 3-Oxopropanoate. beta-Alanine + 2-Oxoglutarate <=> 3-Oxopropanoate + L-Glutamate (R00908, EC 2.6.1.19, 2.6.1.55). Catalysed by 4-aminobutyrate aminotransferase: gabT (LVJ81_10845); taurine---2-oxoglutarate transaminase: LVJ81_06890.
- beta-Alanine => Pantothenate. ATP + (R)-Pantoate + beta-Alanine <=> AMP + Diphosphate + Pantothenate (R02473, EC 6.3.2.1). Catalysed by pantoate--beta-alanine ligase: panC (LVJ81_09450).
- 3-Aminopropanal => beta-Alanine. 3-Aminopropanal + NAD+ + H2O <=> beta-Alanine + NADH + H+ (R00904, EC 1.2.1.3). Catalysed by aldehyde dehydrogenase (NAD+): LVJ81_10540.
- 4-Aminobutyraldehyde => 4-Aminobutanoate. 4-Aminobutyraldehyde + NAD+ + H2O <=> 4-Aminobutanoate + NADH + H+ (R02549, EC 1.2.1.3). Catalysed by aldehyde dehydrogenase (NAD+): LVJ81_10540.
